TCA cycle II (plants and fungi)

Organism: Oryza nivara
Source: OnivaraCyc enzyme list, placed on PMN pathways by enzyme name (computationally predicted pathway/genome database)

Reactions in order:
1. fumarate + H2O <=> (S)-malate (EC 4.2.1.2; FUMHYDR-RXN)
   enzyme: fumarase C, encoded by ONIVA03G17640
   follows step 9
2. (S)-malate + NAD+ <=> oxaloacetate + NADH + H+ (EC 1.1.1.37; MALATE-DEH-RXN)
   enzyme: malate dehydrogenase, encoded by ONIVA01G34870, ONIVA02G29500, ONIVA01G33570, ONIVA05G28700, ONIVA01G28010, ONIVA05G06210, ONIVA10G14580, ONIVA04G19170, ONIVA08G26800, ONIVA08G16880, ONIVA03G37330, ONIVA07G22970, ONIVA07G13630, ONIVA03G07560, ONIVA01G40930, ONIVA01G06540
3. acetyl-CoA + H2O + oxaloacetate => citrate + coenzyme A + H+ (EC 2.3.3.3, 2.3.3.16, 2.3.3.1; CITSYN-RXN)
   enzyme: citrate synthase, encoded by ONIVA02G10880, ONIVA02G08790, ONIVA11G15190, ONIVA02G38220
4. citrate <=> cis-aconitate + H2O (EC 4.2.1.3; ACONITATEDEHYDR-RXN)
   enzyme: aconitase, encoded by ONIVA06G13730, ONIVA04G26300, ONIVA09G12940, ONIVA08G05230, ONIVA03G02670
5. cis-aconitate + H2O <=> D-threo-isocitrate (EC 4.2.1.3; ACONITATEHYDR-RXN)
   enzyme: aconitase, encoded by ONIVA06G13730, ONIVA04G26300, ONIVA09G12940, ONIVA08G05230, ONIVA03G02670
6. NAD+ + D-threo-isocitrate => 2-oxoglutarate + NADH + CO2 (EC 1.1.1.286, 1.1.1.41; ISOCITRATE-DEHYDROGENASE-NAD+-RXN)
   enzyme: isocitrate dehydrogenase, encoded by ONIVA02G25370, ONIVA05G28600, ONIVA01G28280, ONIVA11G16990, ONIVA04G16560, ONIVA04G14270, ONIVA01G13480
7. 2-oxoglutarate + coenzyme A + NAD+ => succinyl-CoA + CO2 + NADH (EC 1.2.1.105; 2OXOGLUTARATEDEH-RXN)
   no enzyme is linked to this step in the database
8. succinyl-CoA + ADP + phosphate <=> succinate + coenzyme A + ATP (EC 6.2.1.5; SUCCCOASYN-RXN)
   enzyme: succinyl-CoA synthetase, encoded by ONIVA09G12630, ONIVA07G18240
9. an electron-transfer quinone + succinate [in] <=> an electron-transfer quinol + fumarate [in] (EC 1.3.5.1; RXN-14971; location: inner membrane (sensu Gram-negative Bacteria))
   enzyme: succinate dehydrogenase, encoded by ONIVA05G01020, ONIVA09G07080, ONIVA08G01380, ONIVA03G11930, ONIVA07G14800

Genes (40): ONIVA03G17640, ONIVA01G34870, ONIVA02G29500, ONIVA01G33570, ONIVA05G28700, ONIVA01G28010, ONIVA05G06210, ONIVA10G14580, ONIVA04G19170, ONIVA08G26800, ONIVA08G16880, ONIVA03G37330, ONIVA07G22970, ONIVA07G13630, ONIVA03G07560, ONIVA01G40930, ONIVA01G06540, ONIVA02G10880, ONIVA02G08790, ONIVA11G15190, ONIVA02G38220, ONIVA06G13730, ONIVA04G26300, ONIVA09G12940, ONIVA08G05230, ONIVA03G02670, ONIVA02G25370, ONIVA05G28600, ONIVA01G28280, ONIVA11G16990, ONIVA04G16560, ONIVA04G14270, ONIVA01G13480, ONIVA09G12630, ONIVA07G18240, ONIVA05G01020, ONIVA09G07080, ONIVA08G01380, ONIVA03G11930, ONIVA07G14800

Identifier: PWY-5690
Synonyms: TCA cycle -- aerobic respiration; tricarboxylic acid cycle; citric acid cycle; Szent-Gyorgyi-Krebs cycle; Krebs cycle
Pathway class: TCA cycle
Part of: superpathway of cytosolic glycolysis (plants), pyruvate dehydrogenase and TCA cycle
Evidence in the reference record: computational

Summary (from the reference record of this pathway):
One of the main differences between the eukaryotic TCA cycle (described in this pathway) and the prokaryotic TCA cycle I (prokaryotic) is that the later contains an alternative route between (S)-malate and oxaloacetate, catalyzed by the enzyme malate:quinone oxidoreductase (EC 1.1.99.16). That enzyme is found in some bacteria, but is absence from most eukaryotes, in which the reaction is catalyzed only by the mitochondrial malate dehydrogenase (EC 1.1.1.37). Another difference concerns the enzyme isocitrate dehydrogenase. Prokaryotes possess only an isocitrate dehydrogenase (NADP-dependent) form, which supports both respiration via the TCA cycle and glutamate biosynthesis for anabolic reactions. Eukaryotes, on the other hand, have two types of the enzyme - NADP-dependent forms (EC 1.1.1.42) and NAD-dependent forms (EC 1.1.1.41). It has been shown that the NADP-dependent enzymes are involved primarily in glutamate biosynthesis, while the NAD-dependent enzymes are involved in respiration [PMID 2198251].
